Organism: Lolium perenne
Source: MapMan bin assignment (PLAZA 5.0)

Genes assigned to this bin (2):
- V3.Lp_chr5_0G13294
- V3.Lp_chr2_0G10680

MapMan bin: RNA biosynthesis > RNA polymerase II-dependent transcription > transcription co-activation > TAF module shared with SAGA/TFIId complexes > component TAF10
Identifier: 15.3.4.1.4
Parent bin: RNA biosynthesis > RNA polymerase II-dependent transcription > transcription co-activation > TAF module shared with SAGA/TFIId complexes
